Organism: Streptomyces roseirectus. Proteins placed by automatic annotation (unreviewed entries).

Member: molybdopterin molybdotransferase (EC 2.10.1.1). Genes: IAG44_19780 (A0A7H0IF89), IAG44_23870 (A0A7H0IH84)
  adenylyl-molybdopterin + molybdate = Mo-molybdopterin + AMP + H(+) [RHEA:35047]
Member: GTP 3',8-cyclase (EC 4.1.99.22). Genes: moaA (IAG44_31310, A0A7H0IL35)
  GTP + AH2 + S-adenosyl-L-methionine = (8S)-3',8-cyclo-7,8-dihydroguanosine 5'-triphosphate + 5'-deoxyadenosine + L-methionine + A + H(+) [RHEA:49576]
Member: cyclic pyranopterin monophosphate synthase (EC 4.6.1.17). Genes: moaC (IAG44_23875, A0A7H0IH85)
  (8S)-3',8-cyclo-7,8-dihydroguanosine 5'-triphosphate = cyclic pyranopterin phosphate + diphosphate [RHEA:49580]
Other members. Genes: IAG44_23880 (A0A7H0IH86)

Pathway: molybdopterin biosynthesis (cofactor biosynthesis) in Streptomyces roseirectus.
